AMP biosynthesis via de novo pathway in Intestinirhabdus alba

Class: Purine metabolism. Proteins placed by automatic annotation (unreviewed entries).

Sub-pathway: AMP from IMP
Step 1 of 2: adenylosuccinate synthase (EC 6.3.4.4). Genes: purA (GJV78_12530, A0A6L6IMY9)
  IMP + L-aspartate + GTP = N(6)-(1,2-dicarboxyethyl)-AMP + GDP + phosphate + 2 H(+) [RHEA:15753]
Step 2 of 2: adenylosuccinate lyase (EC 4.3.2.2). Genes: purB (GJV78_13325, A0A6L6IK61)
  (2S)-2-[5-amino-1-(5-phospho-beta-D-ribosyl)imidazole-4-carboxamido]succinate = 5-amino-1-(5-phospho-beta-D-ribosyl)imidazole-4-carboxamide + fumarate [RHEA:23920]
  N(6)-(1,2-dicarboxyethyl)-AMP = fumarate + AMP [RHEA:16853]
